Pyruvate metabolism in Streptomyces glauciniger CGMCC 4 1858
Subsystem of EMBL GEMs Streptomyces glauciniger CGMCC 4 1858, a genome-scale metabolic model of Streptomyces glauciniger CGMCC 4 1858. It holds 12 reactions and 16 genes.
The model file names no subsystems; reactions are grouped by the subsystem or pathway that their identifiers have in BiGG, VMH, KEGG or MetaCyc, so a group may be only a fragment of its pathway.

- Acetate + ATP <=> Acetyl phosphate + ADP in the cytosol. Acetate kinase (EC 2.7.2.15), encoded by WP_089225086.1.
- Acetyl-CoA + Phosphate <=> Acetyl phosphate + CoA in the cytosol. Phosphotransacetylase (EC 2.3.1.8), encoded by WP_089225085.1.
- Acetate + ATP + CoA => Acetyl-CoA + AMP + Diphosphate in the cytosol. Acetyl-CoA synthetase (EC 6.2.1.1), encoded by WP_089225273.1 or WP_089226845.1.
- Acetol + H+ + NADPH => (S)-Propane-1,2-diol + NADP+ in the cytosol. Aldose reductase (acetol), encoded by WP_089228288.1.
- L-Lactate <=> D-Lactate in the cytosol. Lactate racemase (EC 5.1.2.1), encoded by WP_089227915.1.
- Reduced glutathione + D-Lactaldehyde + NAD+ <=> H+ + (R)-S-Lactoylglutathione + NADH in the cytosol. D-Lactaldehyde NAD+ oxidoreductase (glutathione-formylating), encoded by WP_089222700.1.
- L-Lactate + 2 Ferricytochrome c => Pyruvate + 2 Ferrocytochrome c C42H53FeN8O6S2 in the cytosol. L LACD, encoded by WP_089224559.1.
- CoA + H+ + Pyruvate + Flavodoxin (oxidized) - obsolete => Acetyl-CoA + CO2 + Flavodoxin (reduced) - obsolete in the cytosol. Pyruvate flavodoxin oxidoreductase (EC 1.2.7.-, 1.2.7.1), encoded by WP_089221704.1 and WP_089229038.1.
- H+ + Pyruvate => Acetaldehyde + CO2 in the cytosol. Pyruvate decarboxylase (EC 4.1.1.1), encoded by WP_089224755.1 or WP_089226207.1.
- Acetaldehyde + H+ + NADH => Ethanol + NAD+ in the cytosol. Alcohol dehydrogenase  reverse rxn  acetaldehyde   ethanol (EC 1.1.1.71), encoded by WP_089222373.1 or WP_089223030.1 or WP_089228288.1.
- Ethanol + NAD+ <=> Acetaldehyde + H+ + NADH in the cytosol. Alcohol dehydrogenase (ethanol) (EC 1.1.1.71), encoded by WP_089222373.1 or WP_089222700.1 or WP_089223030.1 or WP_089226207.1 or WP_089227901.1 or WP_089228288.1.
- H+ + Oxaloacetate => CO2 + Pyruvate in the cytosol. Oxaloacetate decarboxylase (EC 4.1.1.3), encoded by WP_089221692.1.

Genes: WP_089225086.1, WP_089225273.1, WP_089226845.1, WP_089222373.1, WP_089223030.1, WP_089228288.1, WP_089222700.1, WP_089226207.1, WP_089227901.1, WP_089227915.1, WP_089224559.1, WP_089221692.1, WP_089221704.1, WP_089229038.1, WP_089225085.1, WP_089224755.1